# Integrated stress response (ISR) signaling pathway - Moraxella nasicaprae
KEGG pathway mnc04156
Organism: Moraxella nasicaprae (Prokaryotes > Bacteria > other Gammaproteobacteria > Moraxella)
Projected from a reference pathway through KEGG orthologs, so not all of it need apply to this organism.
Class: Cellular Processes > Cell growth and death

[Genes]
- htpG (LU297_02920): molecular chaperone HtpG [K04079]
- LU297_04535: tRNA-Met [K14230]
- LU297_05895: tRNA-Met [K14230]
- LU297_07895: tRNA-Ile [K14230]
- dnaK (LU297_04815): molecular chaperone DnaK [K04043]
- groL (LU297_03185): chaperonin GroEL [K04077; EC 5.6.1.7]
